225915.5 (emmamglass/ProbioticsAndWomensHealth): Sulfur metabolism
Organism: Paenibacillus timonensis
10 reactions and 19 genes.
The model file names no subsystems; reactions are grouped by the subsystem or pathway that their identifiers have in BiGG, VMH, KEGG or MetaCyc, so a group may be only a fragment of its pathway.
Identifiers like bbt:BBta_4737 are KEGG genes, often of other species, which seem to stand in for this genome's matching genes.

1. alkanesulfonate, reduced-FMN:oxygen oxidoreductase, EC 1.14.14.5
   Alkanesulfonate + FMNH2 + O2 ⇌ FMN + H2O + Sulfite + RCHO  (cytosol)
   Genes: bbt:BBta_4737 or gym:GYMC10_3089 or plen:EIM92_01325 or pam:PANA_1376 or arh:AHiyo8_35660 or cid:P73_2004

2. thiosulfate:cyanide sulfurtranserase, EC 2.8.1.1
   HCN + H2S2O3 ⇌ Thiocyanate + H+ + Sulfite  (cytosol)
   Genes: plen:EIM92_23310 or nph:NP_2670A

3. Phosphoadenylyl-Sulfate Reductase (Thioredoxin), EC 1.8.4.8
   3-phosphoadenylylsulfate + trdrd ⇌ Adenosine 3-5-bisphosphate + H+ + Sulfite + trdox  (cytosol)
   Genes: psab:PSAB_21490

4. Sulfite:ferricytochrome-c oxidoreductase, EC 1.8.2.1
   H2O + Sulfite + 2 Cytochrome c3+ ⇌ Sulfate + 3 H+ + 2 Cytochrome c2+  (cytosol)
   Genes: pue:FV140_19685

5. hydrogen-sulfide:flavocytochrome c oxidoreductase, EC 1.8.2.3
   2 Cytochrome c3+ + H2S ⇌ S + H+ + 2 Cytochrome c2+  (cytosol)
   Genes: mfla:GO485_14560

6. 3'-Phospho-5'-Adenylyl Sulfate 3'-Phosphohydrolase, EC 3.1.3.7
   3-phosphoadenylylsulfate + H2O → Phosphate + APS  (cytosol)
   Genes: rgn:RGna_04375 or lpav:PLANPX_4583 or plut:EI981_17585

7. Amp,Sulfite:Acceptor Oxidoreductase (Adenosine-5'-Phosphosulfate-Forming), EC 1.8.99.2
   APS + FADH2 → FAD + AMP + H+ + Sulfite  (cytosol)
   Genes: sri:SELR_27430

8. thiosulfate:6-decylubiquinone oxidoreductase, EC 1.8.5.2
   Decylubiquinone + 2 H2S2O3 ⇌ Decylubiquinol + Tetrathionate  (cytosol)
   Genes: clg:Calag_1231 or pbv:AR543_06205 or plut:EI981_08900

9. dimethyl sulfide:menaquinone oxidoreductase, EC 1.8.5.3
   Methyl sulfide + H2O + mql7 ⇌ DMSO + Menaquinol  (cytosol)
   Genes: sbg:SBG_0820

10. Methanethiol:oxygen oxidoreductase, EC 1.8.3.4
   H2O + O2 + MTTL → H2O2 + Formaldehyde + H+ + H2S  (cytosol)